GLYCOSYLTRANSFERASES_GT19
Gossypium arboreum, PlantGSEA

GT19 GlycosylTransferases

Genes (1):
Cotton_A_28792
